Agmatine biosynthesis in Prochlorococcus marinus str. NATL2A

Class: Amine and polyamine biosynthesis. Proteins placed by automatic annotation (unreviewed entries).

Sub-pathway: agmatine from L-arginine
Step 1 of 1: arginine decarboxylase (EC 4.1.1.19). Genes: speA (PMN2A_1378, Q46I12)
  L-arginine + H(+) = agmatine + CO2 [RHEA:17641]
